Organism: Chenopodium quinoa
Source: MapMan bin assignment (PLAZA 5.0)

Exocyst-associated SCD complex (9):
LOC110702879, AUR62025889, AUR62005702, AUR62029853, AUR62025881, LOC110683999, AUR62028853, AUR62034773, LOC110704660

Regulatory protein (4):
- AUR62018608
- LOC110693554 (secretory carrier-associated membrane protein 2-like)
- LOC110706829 (secretory carrier-associated membrane protein 1-like)
- LOC110732645 (secretory carrier-associated membrane protein 4-like)

Regulatory protein (2):
LOC110682561, LOC110685869

MapMan bin: Vesicle trafficking > exocytic trafficking > exocytosis regulation
Identifier: 22.5.2
Parent bin: Vesicle trafficking > exocytic trafficking
Child terms with annotated genes: Vesicle trafficking > exocytic trafficking > exocytosis regulation > Exocyst-associated SCD complex (9); Vesicle trafficking > exocytic trafficking > exocytosis regulation > regulatory protein (SCAMP) (4); Vesicle trafficking > exocytic trafficking > exocytosis regulation > regulatory protein (NERD1) (2)
